Malonyl-CoA biosynthesis in Metarhizium acridum CQMa 102

Class: Lipid metabolism. Proteins placed by automatic annotation (unreviewed entries).

Sub-pathway: malonyl-CoA from acetyl-CoA
Step 1 of 1: biotin carboxylase (EC 6.3.4.14); acetyl-CoA carboxylase (EC 6.4.1.2). Genes: MAC_00440 (E9DRS1)
  N(6)-biotinyl-L-lysyl-[protein] + hydrogencarbonate + ATP = N(6)-carboxybiotinyl-L-lysyl-[protein] + ADP + phosphate + H(+) [RHEA:13501]
  hydrogencarbonate + acetyl-CoA + ATP = malonyl-CoA + ADP + phosphate + H(+) [RHEA:11308]
